Lipid metabolism > glycerolipid metabolism > phosphatidate biosynthesis > mitochondrial lysophosphatidate biosynthesis > glycerol-3-phosphate acyltransferase (GPAT1-3)
Zea mays, MapMan bin assignment (MapMan store resource 537)

Identifier: 5.2.1.3.1
Parent bin: Lipid metabolism > glycerolipid metabolism > phosphatidate biosynthesis > mitochondrial lysophosphatidate biosynthesis

Genes assigned to this bin (5):
- LOC103648202 (glycerol-3-phosphate acyltransferase 3)
- LOC100382138 (Glycerol-3-phosphate acyltransferase 1)
- LOC100382183 (Glycerol-3-phosphate acyltransferase 1)
- LOC100281738 (glycerol-3-phosphate acyltransferase 1)
- LOC100281851 (glycerol-3-phosphate acyltransferase 1)
